RNA polymerase in Barnesiella viscericola DSM 18177 C46

Genome GCF_000512915.1 (Bacteroidota); 6 of 16 orthologous groups present.

- RpoA, DNA-directed RNA polymerase, alpha subunit/40 kD subunit (COG0202): BARVI_RS08160 (WP_025278760.1, 330 aa)
- RpoB, DNA-directed RNA polymerase, beta subunit/140 kD subunit (COG0085): BARVI_RS10805 (WP_025279256.1, 1270 aa)
- RpoC, DNA-directed RNA polymerase, beta' subunit/160 kD subunit (COG0086): BARVI_RS10810 (WP_025279257.1, 1424 aa)
- RpoD, DNA-directed RNA polymerase, sigma subunit (sigma70/sigma32) (COG0568): BARVI_RS00540 (WP_008862117.1, 286 aa)
- RpoE, DNA-directed RNA polymerase specialized sigma subunit, sigma24 family (COG1595): BARVI_RS00080 (WP_025277250.1, 184 aa), BARVI_RS00455 (WP_025277324.1, 175 aa), BARVI_RS01670 (WP_038534228.1, 165 aa), BARVI_RS02655 (WP_025277741.1, 185 aa), BARVI_RS03960 (WP_025277978.1, 163 aa), BARVI_RS04090 (WP_025278004.1, 196 aa), BARVI_RS04095 (WP_025278005.1, 179 aa), BARVI_RS05440 (WP_025278265.1, 167 aa), BARVI_RS05890 (WP_025278351.1, 183 aa), BARVI_RS07225 (WP_038534306.1, 183 aa), BARVI_RS09880 (WP_025279091.1, 188 aa), BARVI_RS10320 (WP_025279173.1, 195 aa), BARVI_RS11170 (WP_025279326.1, 181 aa), BARVI_RS11440 (WP_025279374.1, 195 aa)
- RpoN, DNA-directed RNA polymerase specialized sigma subunit, sigma54 homolog (COG1508): BARVI_RS07000 (WP_038534303.1, 489 aa)
Not found in this genome: RpoE (COG3343), RpoEps (COG5503), RpoF (COG1460), RpoZ (COG1758), FliA (COG1191), RPB5 (COG2012), RPB7 (COG1095), RPB9 (COG1594), RPB11 (COG1761), RPC10 (COG1996)
